One subsystem of Path2Models BMID000000141105, a genome-scale metabolic model of Trichophyton verrucosum (strain HKI 0517): 21 reactions and 24 genes.
The model assigns no subsystems; reactions are grouped by the KEGG pathway of their KEGG reaction, so a group may be only a fragment of its pathway. Arrows are two-way because the pipeline did not curate directions.

- D-fructofuranose 1,6-bisphosphate(4-) <-> D-glyceraldehyde 3-phosphate + glycerone phosphate in the intracellular. D-fructose-1,6-bisphosphate D-glyceraldehyde-3-phosphate-lyase (glycerone-phosphate-forming) (EC 4.1.2.13), encoded by TRV_02153 or TRV_07644.
- D-glyceraldehyde 3-phosphate + acetaldehyde <-> 2-deoxy-D-ribofuranose 5-phosphate(2-) in the intracellular. 2-deoxy-D-ribose-5-phosphate acetaldehyde-lyase (D-glyceraldehyde-3-phosphate-forming) (EC 4.1.2.4), encoded by TRV_02002.
- H(+) + 2-deoxy-D-ribofuranose 5-phosphate(2-) + ADP <-> ATP + Deoxyribose in the intracellular. R02750 (EC 2.7.1.15), encoded by TRV_05925.
- sedoheptulose 7-phosphate(2-) + D-glyceraldehyde 3-phosphate <-> D-xylulose 5-phosphate(2-) + D-ribose 5-phosphate in the intracellular. Sedoheptulose-7-phosphate:D-glyceraldehyde-3-phosphate glycolaldehyde transferase (EC 2.2.1.1), encoded by TRV_01332.
- H(+) + AMP + 5-phosphoribosyl diphosphate <-> ATP + D-ribose 5-phosphate in the intracellular. ATP:D-ribose-5-phosphate diphosphotransferase (EC 2.7.6.1), encoded by TRV_04979 or TRV_05015 or TRV_05885.
- H(+) + ADP + D-ribose 5-phosphate <-> ATP + beta-D-ribose in the intracellular. ATP:D-ribose 5-phosphotransferase (EC 2.7.1.15), encoded by TRV_05925.
- D-ribulose 5-phosphate(2-) <-> D-ribose 5-phosphate in the intracellular. D-ribose-5-phosphate aldose-ketose-isomerase (EC 5.3.1.20, 5.3.1.6), encoded by TRV_02972 or TRV_06194.
- alpha-D-ribose 1-phosphate(2-) <-> D-ribose 5-phosphate in the intracellular. D-Ribose 1,5-phosphomutase (EC 5.4.2.2, 5.4.2.7), encoded by TRV_04519 or TRV_05167.
- D-xylulose 5-phosphate(2-) <-> D-ribulose 5-phosphate(2-) in the intracellular. D-Ribulose-5-phosphate 3-epimerase (EC 5.1.3.1), encoded by TRV_02178.
- CO(2) + D-ribulose 5-phosphate(2-) + NADPH <-> 6-phosphonatooxy-D-gluconate + NADP(+) in the intracellular. 6-phospho-D-gluconate:NADP+ 2-oxidoreductase (decarboxylating) (EC 1.1.1.-, 1.1.1.44), encoded by TRV_03319 or TRV_04125.
- H2O + 6-O-phosphono-D-glucono-1,5-lactone <-> H(+) + 6-phosphonatooxy-D-gluconate in the intracellular. 6-Phospho-D-glucono-1,5-lactone lactonohydrolase (EC 3.1.1.31), encoded by TRV_00861.
- H(+) + 6-phosphonatooxy-D-gluconate + ADP <-> ATP + D-gluconate in the intracellular. ATP:D-Gluconate 6-phosphotransferase (EC 2.7.1.12), encoded by TRV_02700.
- H2O + D-glucono-1,5-lactone <-> H(+) + D-gluconate in the intracellular. D-Glucono-1,5-lactone lactonohydrolase (EC 3.1.1.17), encoded by TRV_06456.
- H(+) + 6-O-phosphono-D-glucono-1,5-lactone + NADPH <-> NADP(+) + beta-D-glucose 6-phosphate(2-) in the intracellular. D-glucose-6-phosphate:NADP+ 1-oxidoreductase (EC 1.1.1.49), encoded by TRV_01364.
- alpha-D-glucose 6-phosphate(2-) <-> beta-D-glucose 6-phosphate(2-) in the intracellular. alpha-D-Glucose 6-phosphate ketol-isomerase (EC 5.1.3.15, 5.3.1.9), encoded by TRV_03592 or TRV_00114.
- D-xylulose 5-phosphate(2-) + D-erythrose 4-phosphate(2-) <-> D-glyceraldehyde 3-phosphate + beta-D-fructofuranose 6-phosphate(2-) in the intracellular. D-Fructose 6-phosphate:D-glyceraldehyde-3-phosphate glycolaldehyde transferase (EC 2.2.1.1), encoded by TRV_01332.
- D-erythrose 4-phosphate(2-) + beta-D-fructofuranose 6-phosphate(2-) <-> sedoheptulose 7-phosphate(2-) + D-glyceraldehyde 3-phosphate in the intracellular. sedoheptulose-7-phosphate:D-glyceraldehyde-3-phosphate glyceronetransferase (EC 2.2.1.2), encoded by TRV_07775.
- H(+) + D-fructofuranose 1,6-bisphosphate(4-) + ADP <-> ATP + beta-D-fructofuranose 6-phosphate(2-) in the intracellular. ATP:D-fructose-6-phosphate 1-phosphotransferase (EC 2.7.1.11), encoded by TRV_06349 or TRV_05049.
- H2O + D-fructofuranose 1,6-bisphosphate(4-) <-> beta-D-fructofuranose 6-phosphate(2-) + phosphate in the intracellular. D-Fructose-1,6-bisphosphate 1-phosphohydrolase (EC 3.1.3.11), encoded by TRV_05049 or TRV_06349.
- beta-D-fructofuranose 6-phosphate(2-) <-> alpha-D-glucose 6-phosphate(2-) in the intracellular. alpha-D-Glucose 6-phosphate ketol-isomerase (EC 5.3.1.9), encoded by TRV_03592.
- H(+) + AMP + D-fructofuranose 1,6-bisphosphate(4-) <-> ADP + beta-D-fructofuranose 6-phosphate(2-) in the intracellular. ADP:D-fructose-6-phosphate 1-phosphotransferase (EC 2.7.1.146), encoded by TRV_05049 or TRV_06349.

Subsystem: Pentose phosphate pathway